Organism: Capsicum annuum
Source: MapMan bin assignment (PLAZA 5.0)

EXO9 core (13):
CAN.G483.9 CAN.G628.78 CAN.G956.9 CAN.G106.16 CAN.G128.9 CAN.G1311.4 CAN.G1674.2 CAN.G59.23 CAN.G741.13 CAN.G1394.37 CAN.G986.49 CAN.G1001.5 CAN.G110.1

Associated co-factor activities (12):
CAN.G106.8, CAN.G1110.57, CAN.G1238.30, CAN.G1330.32, CAN.G1425.23, CAN.G153.18, CAN.G1740.3, CAN.G1808.7, CAN.G473.4, CAN.G538.2, CAN.G809.7, CAN.G855.48

MapMan bin: RNA processing > RNA surveillance > exosome complex
Identifier: 16.4.1
Parent bin: RNA processing > RNA surveillance
Child terms with annotated genes: RNA processing > RNA surveillance > exosome complex > EXO9 core complex (13); RNA processing > RNA surveillance > exosome complex > associated co-factor activities (12)
